Fatty acid synthesis in Lactobacillus panis DSM 6035
Subsystem of AGORA2 Lactobacillus panis DSM 6035, a genome-scale metabolic model of Lactobacillus panis DSM 6035, version 2.01. It holds 99 reactions and 6 genes.
Reactions are grouped by the subsystem they have in other AGORA2 strains.

1. 2-methylpropionyl-ACPmalonyl-[acyl-carrier-protein] C-acyltransferase (decarboxylating), EC 2.3.1.41
   2-methylpropionyl-ACP,isobutyryl-ACP + H+ + Malonyl-[acyl-carrier protein] → 4-methyl-3-oxo-pentanoyl-ACP + acyl carrier protein + CO2  (cytoplasm)
   Genes: FD32_RS03915 and FD32_RS03935

2. 4-methyl-3-oxo-pentanoyl-ACPNADP+ oxidoreductase, EC 1.1.1.100
   4-methyl-3-oxo-pentanoyl-ACP + H+ + NADPH ⇌ 4-methyl-3-hydroxy-pentanoyl-ACP + NADP+  (cytoplasm)
   Genes: FD32_RS03930 or FD32_RS03330

3. 3-methylbutanoyl-ACPmalonyl-[acyl-carrier-protein] C-acyltransferase (decarboxylating), EC 2.3.1.41
   3-methylbutanoyl-ACP,isovaleryl-ACP + H+ + Malonyl-[acyl-carrier protein] → 5-methyl-3-oxo-hexanoyl-ACP + acyl carrier protein + CO2  (cytoplasm)
   Genes: FD32_RS03935 and FD32_RS03915

4. 5-methyl-3-oxo-hexanoyl-ACPNADP+ oxidoreductase, EC 1.1.1.100
   5-methyl-3-oxo-hexanoyl-ACP + H+ + NADPH ⇌ 5-methyl-3-hydroxy-hexanoyl-ACP + NADP+  (cytoplasm)
   Genes: FD32_RS03930 or FD32_RS03330

5. 5-methyl-3-hydroxy-hexanoyl-ACP hydro-lyase, EC 4.2.1.59
   5-methyl-3-hydroxy-hexanoyl-ACP → 5-methyl-trans-hex-2-enoyl-ACP + H2O  (cytoplasm)

6. 5-methyl-trans-hex-2-enoyl-ACPNAD+ oxidoreductase (A-specific), EC 1.3.1.9
   5-methyl-trans-hex-2-enoyl-ACP + H+ + NADH → 5-methyl-hexanoyl-ACP + NAD+  (cytoplasm)
   Genes: FD32_RS03965

7. 5-methyl-hexanoyl-ACPmalonyl-[acyl-carrier-protein] C-acyltransferase (decarboxylating), EC 2.3.1.41
   5-methyl-hexanoyl-ACP + H+ + Malonyl-[acyl-carrier protein] → 7-methyl-3-oxo-octanoyl-ACP + acyl carrier protein + CO2  (cytoplasm)
   Genes: FD32_RS03915 and FD32_RS03935

8. 7-methyl-3-oxo-octanoyl-ACPNADP+ oxidoreductase, EC 1.1.1.100
   7-methyl-3-oxo-octanoyl-ACP + H+ + NADPH ⇌ 7-methyl-3-hydroxy-octanoyl-ACP + NADP+  (cytoplasm)
   Genes: FD32_RS03330 or FD32_RS03930

9. 7-methyl-3-hydroxy-octanoyl-ACP hydro-lyase, EC 4.2.1.59
   7-methyl-3-hydroxy-octanoyl-ACP → 7-methyl-trans-oct-2-enoyl-ACP + H2O  (cytoplasm)

10. 7-methyl-trans-oct-2-enoyl-ACPNAD+ oxidoreductase (A-specific), EC 1.3.1.9
   7-methyl-trans-oct-2-enoyl-ACP + H+ + NADH → 7-methyl-octanoyl-ACP + NAD+  (cytoplasm)
   Genes: FD32_RS03965

11. 7-methyl-octanoyl-ACPmalonyl-[acyl-carrier-protein] C-acyltransferase (decarboxylating), EC 2.3.1.41
   7-methyl-octanoyl-ACP + H+ + Malonyl-[acyl-carrier protein] → 9-methyl-3-oxo-decanoyl-ACP + acyl carrier protein + CO2  (cytoplasm)
   Genes: FD32_RS03935 and FD32_RS03915

12. 9-methyl-3-oxo-decanoyl-ACPNADP+ oxidoreductase, EC 1.1.1.100
   9-methyl-3-oxo-decanoyl-ACP + H+ + NADPH ⇌ 9-methyl-3-hydroxy-decanoyl-ACP + NADP+  (cytoplasm)
   Genes: FD32_RS03330 or FD32_RS03930

13. 9-methyl-3-hydroxy-decanoyl-ACP hydro-lyase, EC 4.2.1.59
   9-methyl-3-hydroxy-decanoyl-ACP → 9-methyl-trans-dec-2-enoyl-ACP + H2O  (cytoplasm)

14. 9-methyl-trans-dec-2-enoyl-ACPNAD+ oxidoreductase (A-specific), EC 1.3.1.9
   9-methyl-trans-dec-2-enoyl-ACP + H+ + NADH → 9-methyl-decanoyl-ACP + NAD+  (cytoplasm)
   Genes: FD32_RS03965

15. 9-methyl-decanoyl-ACPmalonyl-[acyl-carrier-protein] C-acyltransferase (decarboxylating), EC 2.3.1.41
   9-methyl-decanoyl-ACP + H+ + Malonyl-[acyl-carrier protein] → 11-methyl-3-oxo-dodecanoyl-ACP + acyl carrier protein + CO2  (cytoplasm)
   Genes: FD32_RS03935 and FD32_RS03915

16. 11-methyl-3-oxo-dodecanoyl-ACPNADP+ oxidoreductase, EC 1.1.1.100
   11-methyl-3-oxo-dodecanoyl-ACP + H+ + NADPH ⇌ 11-methyl-3-hydroxy-dodecanoyl-ACP + NADP+  (cytoplasm)
   Genes: FD32_RS03930 or FD32_RS03330

17. 11-methyl-3-hydroxy-dodecanoyl-ACP hydro-lyase, EC 4.2.1.59
   11-methyl-3-hydroxy-dodecanoyl-ACP → 11-methyl-trans-dodec-2-enoyl-ACP + H2O  (cytoplasm)

18. 11-methyl-trans-dodec-2-enoyl-ACPNAD+ oxidoreductase (A-specific), EC 1.3.1.9
   11-methyl-trans-dodec-2-enoyl-ACP + H+ + NADH → 11-methyl-dodecanoyl-ACP + NAD+  (cytoplasm)
   Genes: FD32_RS03965

19. 11-methyl-dodecanoyl-ACPmalonyl-[acyl-carrier-protein] C-acyltransferase (decarboxylating), EC 2.3.1.41
   11-methyl-dodecanoyl-ACP + H+ + Malonyl-[acyl-carrier protein] → 13-methyl-3-oxo-tetra-decanoyl-ACP + acyl carrier protein + CO2  (cytoplasm)
   Genes: FD32_RS03915 and FD32_RS03935

20. 13-methyl-3-oxo-tetra-decanoyl-ACPNADP+ oxidoreductase, EC 1.1.1.100
   13-methyl-3-oxo-tetra-decanoyl-ACP + H+ + NADPH ⇌ 13-methyl-3-hydroxy-tetra-decanoyl-ACP + NADP+  (cytoplasm)
   Genes: FD32_RS03930 or FD32_RS03330

21. 13-methyl-3-hydroxy-tetra-decanoyl-ACP hydro-lyase, EC 4.2.1.59
   13-methyl-3-hydroxy-tetra-decanoyl-ACP → 13-methyl-trans-tetra-dec-2-enoyl-ACP + H2O  (cytoplasm)

22. 13-methyl-trans-tetra-dec-2-enoyl-ACPNAD+ oxidoreductase (A-specific), EC 1.3.1.9
   13-methyl-trans-tetra-dec-2-enoyl-ACP + H+ + NADH → 13-methyl-tetra-decanoyl-ACP + NAD+  (cytoplasm)
   Genes: FD32_RS03965

23. 13-methyl-tetra-decanoyl-ACPmalonyl-[acyl-carrier-protein] C-acyltransferase (decarboxylating), EC 2.3.1.41
   13-methyl-tetra-decanoyl-ACP + H+ + Malonyl-[acyl-carrier protein] → 15-methyl-3-oxo-hexa-decanoyl-ACP + acyl carrier protein + CO2  (cytoplasm)
   Genes: FD32_RS03935 and FD32_RS03915

24. 15-methyl-3-oxo-hexa-decanoyl-ACPNADP+ oxidoreductase, EC 1.1.1.100
   15-methyl-3-oxo-hexa-decanoyl-ACP + H+ + NADPH ⇌ 15-methyl-3-hydroxy-hexa-decanoyl-ACP + NADP+  (cytoplasm)
   Genes: FD32_RS03930 or FD32_RS03330

25. 15-methyl-3-hydroxy-hexa-decanoyl-ACP hydro-lyase, EC 4.2.1.59
   15-methyl-3-hydroxy-hexa-decanoyl-ACP → 15-methyl-trans-hexa-dec-2-enoyl-ACP + H2O  (cytoplasm)

26. 15-methyl-trans-hexa-dec-2-enoyl-ACPNAD+ oxidoreductase (A-specific), EC 1.3.1.9
   15-methyl-trans-hexa-dec-2-enoyl-ACP + H+ + NADH → 15-methyl-hexa-decanoyl-ACP + NAD+  (cytoplasm)
   Genes: FD32_RS03965

27. 4-methyl-3-oxo-hexanoyl-ACPmalonyl-[acyl-carrier-protein] C-acyltransferase (decarboxylating), EC 2.3.1.41
   2-methylbutanoyl-ACP,2-methylbutyryl-ACP + H+ + Malonyl-[acyl-carrier protein] → 4-methyl-3-oxo-hexanoyl-ACP + acyl carrier protein + CO2  (cytoplasm)
   Genes: FD32_RS03935 and FD32_RS03915

28. 4-methyl-3-oxo-hexanoyl-ACPNADP+ oxidoreductase, EC 1.1.1.100
   4-methyl-3-oxo-hexanoyl-ACP + H+ + NADPH ⇌ 4-methyl-3-hydroxy-hexanoyl-ACP + NADP+  (cytoplasm)
   Genes: FD32_RS03330 or FD32_RS03930

29. 4-methyl-3-hydroxy-hexanoyl-ACP hydro-lyase, EC 4.2.1.59
   4-methyl-3-hydroxy-hexanoyl-ACP → 4-methyl-trans-hex-2-enoyl-ACP + H2O  (cytoplasm)

30. 4-methyl-trans-hex-2-enoyl-ACPNAD+ oxidoreductase (A-specific), EC 1.3.1.9
   4-methyl-trans-hex-2-enoyl-ACP + H+ + NADH → 4-methyl-hexanoyl-ACP + NAD+  (cytoplasm)
   Genes: FD32_RS03965

31. 4-methyl-hexanoyl-ACPmalonyl-[acyl-carrier-protein] C-acyltransferase (decarboxylating), EC 2.3.1.41
   4-methyl-hexanoyl-ACP + H+ + Malonyl-[acyl-carrier protein] → 6-methyl-3-oxo-octanoyl-ACP + acyl carrier protein + CO2  (cytoplasm)
   Genes: FD32_RS03935 and FD32_RS03915

32. 6-methyl-3-oxo-octanoyl-ACPNADP+ oxidoreductase, EC 1.1.1.100
   6-methyl-3-oxo-octanoyl-ACP + H+ + NADPH ⇌ 6-methyl-3-hydroxy-octanoyl-ACP + NADP+  (cytoplasm)
   Genes: FD32_RS03330 or FD32_RS03930

33. 6-methyl-3-hydroxy-octanoyl-ACP hydro-lyase, EC 4.2.1.59
   6-methyl-3-hydroxy-octanoyl-ACP → 6-methyl-trans-oct-2-enoyl-ACP + H2O  (cytoplasm)

34. 6-methyl-trans-oct-2-enoyl-ACPNAD+ oxidoreductase (A-specific), EC 1.3.1.9
   6-methyl-trans-oct-2-enoyl-ACP + H+ + NADH → 6-methyl-octanoyl-ACP + NAD+  (cytoplasm)
   Genes: FD32_RS03965

35. 6-methyl-octanoyl-ACPmalonyl-[acyl-carrier-protein] C-acyltransferase (decarboxylating), EC 2.3.1.41
   6-methyl-octanoyl-ACP + H+ + Malonyl-[acyl-carrier protein] → 8-methyl-3-oxo-decanoyl-ACP + acyl carrier protein + CO2  (cytoplasm)
   Genes: FD32_RS03935 and FD32_RS03915

36. 8-methyl-3-oxo-decanoyl-ACPNADP+ oxidoreductase, EC 1.1.1.100
   8-methyl-3-oxo-decanoyl-ACP + H+ + NADPH ⇌ 8-methyl-3-hydroxy-decanoyl-ACP + NADP+  (cytoplasm)
   Genes: FD32_RS03930 or FD32_RS03330

37. 8-methyl-3-hydroxy-decanoyl-ACP hydro-lyase, EC 4.2.1.59
   8-methyl-3-hydroxy-decanoyl-ACP → 8-methyl-trans-dec-2-enoyl-ACP + H2O  (cytoplasm)

38. 8-methyl-trans-dec-2-enoyl-ACPNAD+ oxidoreductase (A-specific), EC 1.3.1.9
   8-methyl-trans-dec-2-enoyl-ACP + H+ + NADH → 8-methyl-decanoyl-ACP + NAD+  (cytoplasm)
   Genes: FD32_RS03965

39. 8-methyl-decanoyl-ACPmalonyl-[acyl-carrier-protein] C-acyltransferase (decarboxylating), EC 2.3.1.41
   8-methyl-decanoyl-ACP + H+ + Malonyl-[acyl-carrier protein] → 10-methyl-3-oxo-dodecanoyl-ACP + acyl carrier protein + CO2  (cytoplasm)
   Genes: FD32_RS03915 and FD32_RS03935

40. 10-methyl-3-oxo-dodecanoyl-ACPNADP+ oxidoreductase, EC 1.1.1.100
   10-methyl-3-oxo-dodecanoyl-ACP + H+ + NADPH ⇌ 10-methyl-3-hydroxy-dodecanoyl-ACP + NADP+  (cytoplasm)
   Genes: FD32_RS03930 or FD32_RS03330

41. 10-methyl-3-hydroxy-dodecanoyl-ACP hydro-lyase, EC 4.2.1.59
   10-methyl-3-hydroxy-dodecanoyl-ACP → 10-methyl-trans-dodec-2-enoyl-ACP + H2O  (cytoplasm)

42. 10-methyl-trans-dodec-2-enoyl-ACPNAD+ oxidoreductase (A-specific), EC 1.3.1.9
   10-methyl-trans-dodec-2-enoyl-ACP + H+ + NADH → 10-methyl-dodecanoyl-ACP + NAD+  (cytoplasm)
   Genes: FD32_RS03965

43. 10-methyl-dodecanoyl-ACPmalonyl-[acyl-carrier-protein] C-acyltransferase (decarboxylating), EC 2.3.1.41
   10-methyl-dodecanoyl-ACP + H+ + Malonyl-[acyl-carrier protein] → 12-methyl-3-oxo-tetra-decanoyl-ACP + acyl carrier protein + CO2  (cytoplasm)
   Genes: FD32_RS03915 and FD32_RS03935

44. 12-methyl-3-oxo-tetra-decanoyl-ACPNADP+ oxidoreductase, EC 1.1.1.100
   12-methyl-3-oxo-tetra-decanoyl-ACP + H+ + NADPH ⇌ 12-methyl-3-hydroxy-tetra-decanoyl-ACP + NADP+  (cytoplasm)
   Genes: FD32_RS03330 or FD32_RS03930

45. 12-methyl-3-hydroxy-tetra-decanoyl-ACP hydro-lyase, EC 4.2.1.59
   12-methyl-3-hydroxy-tetra-decanoyl-ACP → 12-methyl-trans-tetra-dec-2-enoyl-ACP + H2O  (cytoplasm)

46. 12-methyl-trans-tetra-dec-2-enoyl-ACPNAD+ oxidoreductase (A-specific), EC 1.3.1.9
   12-methyl-trans-tetra-dec-2-enoyl-ACP + H+ + NADH → 12-methyl-tetra-decanoyl-ACP + NAD+  (cytoplasm)
   Genes: FD32_RS03965

47. 12-methyl-tetra-decanoyl-ACPmalonyl-[acyl-carrier-protein] C-acyltransferase (decarboxylating), EC 2.3.1.41
   12-methyl-tetra-decanoyl-ACP + H+ + Malonyl-[acyl-carrier protein] → 14-methyl-3-oxo-hexa-decanoyl-ACP + acyl carrier protein + CO2  (cytoplasm)
   Genes: FD32_RS03915 and FD32_RS03935

48. 14-methyl-3-oxo-hexa-decanoyl-ACPNADP+ oxidoreductase, EC 1.1.1.100
   14-methyl-3-oxo-hexa-decanoyl-ACP + H+ + NADPH ⇌ 14-methyl-3-hydroxy-hexa-decanoyl-ACP + NADP+  (cytoplasm)
   Genes: FD32_RS03930 or FD32_RS03330

49. 14-methyl-3-hydroxy-hexa-decanoyl-ACP hydro-lyase, EC 4.2.1.59
   14-methyl-3-hydroxy-hexa-decanoyl-ACP → 14-methyl-trans-hexa-dec-2-enoyl-ACP + H2O  (cytoplasm)

50. 14-methyl-trans-hexa-dec-2-enoyl-ACPNAD+ oxidoreductase (A-specific), EC 1.3.1.9
   14-methyl-trans-hexa-dec-2-enoyl-ACP + H+ + NADH → 14-methyl-hexa-decanoyl-ACP + NAD+  (cytoplasm)
   Genes: FD32_RS03965

51. enoyl-[acyl-carrier-protein] reductase (NADH) (n-C10:0), EC 1.3.1.9
   H+ + NADH + trans-Dec-2-enoyl-[acyl-carrier protein] → Decanoyl-ACP (n-C10:0ACP) + NAD+  (cytoplasm)
   Genes: FD32_RS03965

52. 3-oxoacyl-[acyl-carrier-protein] synthase (n-C12:0), EC 2.3.1.41
   Decanoyl-ACP (n-C10:0ACP) + H+ + Malonyl-[acyl-carrier protein] → 3-Oxododecanoyl-[acyl-carrier protein] + acyl carrier protein + CO2  (cytoplasm)
   Genes: FD32_RS03935 and FD32_RS03915

53. 3-oxoacyl-[acyl-carrier-protein] reductase (n-C12:0), EC 1.1.1.100
   3-Oxododecanoyl-[acyl-carrier protein] + H+ + NADPH ⇌ (R)-3-Hydroxydodecanoyl-[acyl-carrier protein] + NADP+  (cytoplasm)
   Genes: FD32_RS03930 or FD32_RS03330

54. 10-methyl-trans-undec-2-enoyl-ACPNAD+ oxidoreductase (A-specific), EC 1.3.1.9
   10-methyl-trans-undec-2-enoyl-ACP + H+ + NADH → 10-methyl-undecanoyl-ACP + NAD+  (cytoplasm)
   Genes: FD32_RS03965

55. 10-methyl-undecanoyl-ACPmalonyl-[acyl-carrier-protein] C-acyltransferase (decarboxylating), EC 2.3.1.41
   10-methyl-undecanoyl-ACP + H+ + Malonyl-[acyl-carrier protein] → 12-methyl-3-oxo-tridecanoyl-ACP + acyl carrier protein + CO2  (cytoplasm)
   Genes: FD32_RS03915 and FD32_RS03935

56. 12-methyl-3-oxo-tridecanoyl-ACPNADP+ oxidoreductase, EC 1.1.1.100
   12-methyl-3-oxo-tridecanoyl-ACP + H+ + NADPH ⇌ 12-methyl-3-hydroxy-tridecanoyl-ACP + NADP+  (cytoplasm)
   Genes: FD32_RS03930 or FD32_RS03330

57. enoyl-[acyl-carrier-protein] reductase (NADH) (n-C12:0), EC 1.3.1.9
   H+ + NADH + trans-Dodec-2-enoyl-[acyl-carrier protein] → Dodecanoyl-ACP (n-C12:0ACP) + NAD+  (cytoplasm)
   Genes: FD32_RS03965

58. 3-oxoacyl-[acyl-carrier-protein] synthase (n-C14:0), EC 2.3.1.41
   Dodecanoyl-ACP (n-C12:0ACP) + H+ + Malonyl-[acyl-carrier protein] → 3-Oxotetradecanoyl-[acyl-carrier protein] + acyl carrier protein + CO2  (cytoplasm)
   Genes: FD32_RS03935 and FD32_RS03915

59. 3-oxoacyl-[acyl-carrier-protein] reductase (n-C14:0), EC 1.1.1.100
   3-Oxotetradecanoyl-[acyl-carrier protein] + H+ + NADPH ⇌ (R)-3-Hydroxytetradecanoyl-[acyl-carrier protein] + NADP+  (cytoplasm)
   Genes: FD32_RS03930 or FD32_RS03330

60. 12-methyl-trans-tridec-2-enoyl-ACPNAD+ oxidoreductase (A-specific), EC 1.3.1.9
   12-methyl-trans-tridec-2-enoyl-ACP + H+ + NADH → 12-methyl-tridecanoyl-ACP + NAD+  (cytoplasm)
   Genes: FD32_RS03965

61. 12-methyl-tridecanoyl-ACPmalonyl-[acyl-carrier-protein] C-acyltransferase (decarboxylating), EC 2.3.1.41
   12-methyl-tridecanoyl-ACP + H+ + Malonyl-[acyl-carrier protein] → 14-methyl-3-oxo-pentadecanoyl-ACP + acyl carrier protein + CO2  (cytoplasm)
   Genes: FD32_RS03935 and FD32_RS03915

62. 14-methyl-3-oxo-pentadecanoyl-ACPNADP+ oxidoreductase, EC 1.1.1.100
   14-methyl-3-oxo-pentadecanoyl-ACP + H+ + NADPH ⇌ 14-methyl-3-hydroxy-pentadecanoyl-ACP + NADP+  (cytoplasm)
   Genes: FD32_RS03330 or FD32_RS03930

63. enoyl-[acyl-carrier-protein] reductase (NADH) (n-C14:0), EC 1.3.1.9
   H+ + NADH + trans-Tetradec-2-enoyl-[acyl-carrier protein] → Myristoyl-ACP (n-C14:0ACP) + NAD+  (cytoplasm)
   Genes: FD32_RS03965

64. 3-oxoacyl-[acyl-carrier-protein] synthase (n-C16:0), EC 2.3.1.41
   H+ + Malonyl-[acyl-carrier protein] + Myristoyl-ACP (n-C14:0ACP) → 3-Oxohexadecanoyl-[acyl-carrier protein] + acyl carrier protein + CO2  (cytoplasm)
   Genes: FD32_RS03915 and FD32_RS03935

65. 3-oxoacyl-[acyl-carrier-protein] reductase (n-C16:0), EC 1.1.1.100
   3-Oxohexadecanoyl-[acyl-carrier protein] + H+ + NADPH ⇌ R-3-hydroxypalmitoyl-[acyl-carrier protein] + NADP+  (cytoplasm)
   Genes: FD32_RS03930 or FD32_RS03330

66. 14-methyl-trans-pentadec-2-enoyl-ACPNAD+ oxidoreductase (A-specific), EC 1.3.1.9
   14-methyl-trans-pentadec-2-enoyl-ACP + H+ + NADH → 14-methyl-pentadecanoyl-ACP + NAD+  (cytoplasm)
   Genes: FD32_RS03965

67. enoyl-[acyl-carrier-protein] reductase (NADH) (n-C16:0), EC 1.3.1.9
   H+ + NADH + trans-Hexadec-2-enoyl-[acyl-carrier protein] → NAD+ + Palmitoyl-ACP (n-C16:0ACP)  (cytoplasm)
   Genes: FD32_RS03965

68. 3-oxoacyl-[acyl-carrier-protein] synthase (n-C18:0), EC 2.3.1.41
   H+ + Malonyl-[acyl-carrier protein] + Palmitoyl-ACP (n-C16:0ACP) → 3-Oxooctadecanoyl-[acyl-carrier protein] + acyl carrier protein + CO2  (cytoplasm)
   Genes: FD32_RS03915 and FD32_RS03935

69. 3-oxoacyl-[acyl-carrier-protein] reductase (n-C18:0), EC 1.1.1.100
   3-Oxooctadecanoyl-[acyl-carrier protein] + H+ + NADPH ⇌ (R)-3-Hydroxyoctadecanoyl-[acyl-carrier protein] + NADP+  (cytoplasm)
   Genes: FD32_RS03930 or FD32_RS03330

70. enoyl-[acyl-carrier-protein] reductase (NADH) (n-C18:0), EC 1.3.1.9
   H+ + NADH + trans-octadec-2-enoyl-[acyl-carrier protein] → NAD+ + Octadecanoyl-ACP (n-C18:0ACP)  (cytoplasm)
   Genes: FD32_RS03965

71. enoyl-[acyl-carrier-protein] reductase (NADH) (n-C4:0), EC 1.3.1.9
   But-2-enoyl-[acyl-carrier protein] + H+ + NADH → Butyryl-ACP (n-C4:0ACP) + NAD+  (cytoplasm)
   Genes: FD32_RS03965

72. 3-oxoacyl-[acyl-carrier-protein] synthase (n-C6:0), EC 2.3.1.41
   Butyryl-ACP (n-C4:0ACP) + H+ + Malonyl-[acyl-carrier protein] → 3-Oxohexanoyl-[acyl-carrier protein] + acyl carrier protein + CO2  (cytoplasm)
   Genes: FD32_RS03915 and FD32_RS03935

73. 3-oxoacyl-[acyl-carrier-protein] reductase (n-C6:0), EC 1.1.1.100
   3-Oxohexanoyl-[acyl-carrier protein] + H+ + NADPH ⇌ (R)-3-Hydroxyhexanoyl-[acyl-carrier protein] + NADP+  (cytoplasm)
   Genes: FD32_RS03330 or FD32_RS03930

74. 4-methyl-trans-pent-2-enoyl-ACPNAD+ oxidoreductase (A-specific), EC 1.3.1.9
   4-methyl-trans-pent-2-enoyl-ACP + H+ + NADH → 4-methyl-pentanoyl-ACP + NAD+  (cytoplasm)
   Genes: FD32_RS03965

75. 4-methyl-pentanoyl-ACPmalonyl-[acyl-carrier-protein] C-acyltransferase (decarboxylating), EC 2.3.1.41
   4-methyl-pentanoyl-ACP + H+ + Malonyl-[acyl-carrier protein] → 6-methyl-3-oxo-heptanoyl-ACP + acyl carrier protein + CO2  (cytoplasm)
   Genes: FD32_RS03915 and FD32_RS03935

76. 6-methyl-3-oxo-heptanoyl-ACPNADP+ oxidoreductase, EC 1.1.1.100
   6-methyl-3-oxo-heptanoyl-ACP + H+ + NADPH ⇌ 6-methyl-3-hydroxy-heptanoyl-ACP + NADP+  (cytoplasm)
   Genes: FD32_RS03930 or FD32_RS03330

77. enoyl-[acyl-carrier-protein] reductase (NADH) (n-C6:0), EC 1.3.1.9
   H+ + NADH + trans-Hex-2-enoyl-[acyl-carrier protein] → Hexanoyl-ACP (n-C6:0ACP) + NAD+  (cytoplasm)
   Genes: FD32_RS03965

78. 3-oxoacyl-[acyl-carrier-protein] synthase (n-C8:0), EC 2.3.1.41
   H+ + Hexanoyl-ACP (n-C6:0ACP) + Malonyl-[acyl-carrier protein] → 3-Oxooctanoyl-[acyl-carrier protein] + acyl carrier protein + CO2  (cytoplasm)
   Genes: FD32_RS03915 and FD32_RS03935

79. 3-oxoacyl-[acyl-carrier-protein] reductase (n-C8:0), EC 1.1.1.100
   3-Oxooctanoyl-[acyl-carrier protein] + H+ + NADPH ⇌ (R)-3-Hydroxyoctanoyl-[acyl-carrier protein] + NADP+  (cytoplasm)
   Genes: FD32_RS03930 or FD32_RS03330

80. 6-methyl-trans-hept-2-enoyl-ACPNAD+ oxidoreductase (A-specific), EC 1.3.1.9
   6-methyl-trans-hept-2-enoyl-ACP + H+ + NADH → 6-methyl-heptanoyl-ACP + NAD+  (cytoplasm)
   Genes: FD32_RS03965

81. 6-methyl-heptanoyl-ACPmalonyl-[acyl-carrier-protein] C-acyltransferase (decarboxylating), EC 2.3.1.41
   6-methyl-heptanoyl-ACP + H+ + Malonyl-[acyl-carrier protein] → 8-methyl-3-oxo-nonanoyl-ACP + acyl carrier protein + CO2  (cytoplasm)
   Genes: FD32_RS03915 and FD32_RS03935

82. 8-methyl-3-oxo-nonanoyl-ACPNADP+ oxidoreductase, EC 1.1.1.100
   8-methyl-3-oxo-nonanoyl-ACP + H+ + NADPH ⇌ 8-methyl-3-hydroxy-nonanoyl-ACP + NADP+  (cytoplasm)
   Genes: FD32_RS03330 or FD32_RS03930

83. enoyl-[acyl-carrier-protein] reductase (NADH) (n-C8:0), EC 1.3.1.9
   H+ + NADH + trans-Oct-2-enoyl-[acyl-carrier protein] → NAD+ + Octanoyl-ACP (n-C8:0ACP)  (cytoplasm)
   Genes: FD32_RS03965

84. 3-oxoacyl-[acyl-carrier-protein] synthase (n-C10:0), EC 2.3.1.41
   H+ + Malonyl-[acyl-carrier protein] + Octanoyl-ACP (n-C8:0ACP) → 3-Oxodecanoyl-[acyl-carrier protein] + acyl carrier protein + CO2  (cytoplasm)
   Genes: FD32_RS03915 and FD32_RS03935

85. 3-oxoacyl-[acyl-carrier-protein] reductase (n-C10:0), EC 1.1.1.100
   3-Oxodecanoyl-[acyl-carrier protein] + H+ + NADPH ⇌ (R)-3-Hydroxydecanoyl-[acyl-carrier protein] + NADP+  (cytoplasm)
   Genes: FD32_RS03330 or FD32_RS03930

86. 8-methyl-trans-non-2-enoyl-ACPNAD+ oxidoreductase (A-specific), EC 1.3.1.9
   8-methyl-trans-non-2-enoyl-ACP + H+ + NADH → 8-methyl-nonanoyl-ACP + NAD+  (cytoplasm)
   Genes: FD32_RS03965

87. 8-methyl-nonanoyl-ACPmalonyl-[acyl-carrier-protein] C-acyltransferase (decarboxylating), EC 2.3.1.41
   8-methyl-nonanoyl-ACP + H+ + Malonyl-[acyl-carrier protein] → 10-methyl-3-oxo-undecanoyl-ACP + acyl carrier protein + CO2  (cytoplasm)
   Genes: FD32_RS03935 and FD32_RS03915

88. 10-methyl-3-oxo-undecanoyl-ACPNADP+ oxidoreductase, EC 1.1.1.100
   10-methyl-3-oxo-undecanoyl-ACP + H+ + NADPH ⇌ 10-methyl-3-hydroxy-undecanoyl-ACP + NADP+  (cytoplasm)
   Genes: FD32_RS03930 or FD32_RS03330

89. 3-hydroxyacyl-CoA dehydrogenase (acetoacetyl-CoA), EC 1.1.1.35
   Acetoacetyl-CoA + H+ + NADH ⇌ (S)-3-hydroxybutanoyl-CoA(4-) + NAD+  (cytoplasm)
   Genes: FD32_RS06750 and unknown gene

90. 3-hydroxyacyl-CoA dehydrogenase (3-oxohexanoyl-CoA), EC 1.1.1.35
   3-Oxohexanoyl-CoA + H+ + NADH ⇌ (S)-3-Hydroxyhexanoyl-CoA + NAD+  (cytoplasm)
   Genes: unknown gene and FD32_RS06750

91. 3-hydroxyacyl-CoA dehydrogenase (3-oxooctanoyl-CoA), EC 1.1.1.35
   3-Oxooctanoyl-CoA + H+ + NADH ⇌ (S)-3-Hydroxyoctanoyl-CoA + NAD+  (cytoplasm)
   Genes: unknown gene and FD32_RS06750

92. 3-hydroxyacyl-CoA dehydrogenase (3-oxodecanoyl-CoA), EC 1.1.1.35
   3-Oxodecanoyl-CoA + H+ + NADH ⇌ (S)-3-Hydroxydecanoyl-CoA + NAD+  (cytoplasm)
   Genes: FD32_RS06750 and unknown gene

93. 3-hydroxyacyl-CoA dehydrogenase (3-oxododecanoyl-CoA), EC 1.1.1.35
   3-Oxododecanoyl-CoA + H+ + NADH ⇌ (S)-3-Hydroxydodecanoyl-CoA + NAD+  (cytoplasm)
   Genes: unknown gene and FD32_RS06750

94. 3-hydroxyacyl-CoA dehydrogenase (3-oxotetradecanoyl-CoA), EC 1.1.1.35
   3-Oxotetradecanoyl-CoA + H+ + NADH ⇌ (S)-3-Hydroxytetradecanoyl-CoA + NAD+  (cytoplasm)
   Genes: unknown gene and FD32_RS06750

95. 3-hydroxyacyl-CoA dehydrogenase (3-oxohexadecanoyl-CoA), EC 1.1.1.35
   3-oxopalmitoyl-CoA(4-) + H+ + NADH ⇌ (S)-3-Hydroxyhexadecanoyl-CoA + NAD+  (cytoplasm)
   Genes: FD32_RS06750 and unknown gene

96. 3-hydroxyacyl-CoA dehydrogenase (2-Methylacetoacetyl-CoA), EC 1.1.1.35
   (2S,3S)-3-hydroxy-2-methylbutanoyl-CoA(4-) + NAD+ ⇌ 2-methylacetoacetyl-CoA(4-) + H+ + NADH  (cytoplasm)
   Genes: unknown gene and FD32_RS06750

97. 3-hydroxyadipyl-CoA dehydrogenase (NADH), EC 1.1.1.35
   (3S)-3-Hydroxyadipyl-CoA + NAD+ → H+ + NADH + 3-Oxoadipyl-CoA  (cytoplasm)
   Genes: unknown gene and FD32_RS06750

98. beta-ketoacyl-ACP synthase, EC 2.3.1.41
   Acetyl-ACP + H+ + Malonyl-[acyl-carrier protein] → acyl carrier protein + Acetoacetyl-ACP + CO2  (cytoplasm)
   Genes: FD32_RS03915 and FD32_RS03935

99. 3-oxoacyl-[acyl-carrier-protein] reductase (n-C4:0), EC 1.1.1.100
   Acetoacetyl-ACP + H+ + NADPH ⇌ (3R)-3-Hydroxyacyl-[acyl-carrier protein] + NADP+  (cytoplasm)
   Genes: FD32_RS03930 or FD32_RS03330

Genes: FD32_RS03330, FD32_RS03930, FD32_RS03915, FD32_RS03935, FD32_RS03965, FD32_RS06750